Organism: Beta vulgaris
Source: MapMan bin assignment (PLAZA 5.0)

Genes assigned to this bin (1):
- EL10Ac4g07806

MapMan bin: Protein homeostasis > ubiquitin-proteasome system > ubiquitin-fold protein deconjugation > ubiquitin deconjugation > OTU deubiquitinase activities > deubiquitinase (OTU2)
Identifier: 19.2.3.1.2.2
Parent bin: Protein homeostasis > ubiquitin-proteasome system > ubiquitin-fold protein deconjugation > ubiquitin deconjugation > OTU deubiquitinase activities
